# Protein biosynthesis > aminoacyl-tRNA synthetase activities > cysteine-tRNA ligase

Organism: Aquilegia oxysepala
Source: MapMan bin assignment (PLAZA 5.0)

Genes assigned to this bin (5):
Aqoxy6G00576 Aqoxy6G01976 Aqoxy6G01991 Aqoxy6G01999 Aqoxy7G03669

Identifier: 17.2.5
Parent bin: Protein biosynthesis > aminoacyl-tRNA synthetase activities
